Organism: Solanum lycopersicum
Source: MapMan bin assignment (PLAZA 5.0)

Alpha chain (3):
LOC101246135, LOC101258745, LOC101261460

Beta chain (2):
LOC101263147, LOC101267503

MapMan bin: Lipid metabolism > fatty acid biosynthesis > citrate shuttle > ATP-dependent citrate lyase heterodimer
Identifier: 5.1.1.2
Parent bin: Lipid metabolism > fatty acid biosynthesis > citrate shuttle
Child terms with annotated genes: Lipid metabolism > fatty acid biosynthesis > citrate shuttle > ATP-dependent citrate lyase heterodimer > alpha chain (3); Lipid metabolism > fatty acid biosynthesis > citrate shuttle > ATP-dependent citrate lyase heterodimer > beta chain (2)
